# Cell cycle organisation > mitosis and meiosis > metaphase to anaphase transition > Anaphase-Promoting Complex/Cyclosome (APC/C)-dependent ubiquitination > APC/C E3 ubiquitin protein ligase complex > catalytic core subcomplex > component APC10

Organism: Zea mays
Source: MapMan bin assignment (PLAZA 5.0)

Genes assigned to this bin (2):
- LOC100502261 (Anaphase-promoting complex subunit 10)
- LOC100282264 (anaphase-promoting complex subunit 10)

Identifier: 13.3.3.1.1.3.2
Parent bin: Cell cycle organisation > mitosis and meiosis > metaphase to anaphase transition > Anaphase-Promoting Complex/Cyclosome (APC/C)-dependent ubiquitination > APC/C E3 ubiquitin protein ligase complex > catalytic core subcomplex
